Pathway: alpha-Linolenic acid metabolism - Micromonospora aurantiaca
KEGG pathway mau00592
Organism: Micromonospora aurantiaca (Prokaryotes > Bacteria > Actinomycetota > Micromonospora)
Genes are placed on KEGG's reference pathway by orthology. The organism may not use every step.
Class: Metabolism > Lipid metabolism

Reactions:
- OPC8-CoA => trans-2-Enoyl-OPC8-CoA. OPC8-CoA + FAD <=> trans-2-Enoyl-OPC8-CoA + FADH2 (R07888, EC 1.3.3.6). Catalysed by acyl-CoA oxidase: Micau_3812.
- 3-Oxo-OPC8-CoA => OPC6-CoA. OPC6-CoA + Acetyl-CoA <=> CoA + 3-Oxo-OPC8-CoA (R07891, EC 2.3.1.16). Catalysed by acetyl-CoA acyltransferase: Micau_1622, Micau_6167.
- OPC6-CoA => trans-2-Enoyl-OPC6-CoA. OPC6-CoA + FAD <=> trans-2-Enoyl-OPC6-CoA + FADH2 (R07892, EC 1.3.3.6). Catalysed by acyl-CoA oxidase: Micau_3812.
- 3-Oxo-OPC6-CoA => OPC4-CoA. OPC4-CoA + Acetyl-CoA <=> CoA + 3-Oxo-OPC6-CoA (R07895, EC 2.3.1.16). Catalysed by acetyl-CoA acyltransferase: Micau_1622, Micau_6167.
- OPC4-CoA => trans-2-Enoyl-OPC4-CoA. OPC4-CoA + FAD <=> trans-2-Enoyl-OPC4-CoA + FADH2 (R07896, EC 1.3.3.6). Catalysed by acyl-CoA oxidase: Micau_3812.
- 3-Oxo-OPC4-CoA => (+)-7-Isojasmonic acid CoA. (+)-7-Isojasmonic acid CoA + Acetyl-CoA <=> CoA + 3-Oxo-OPC4-CoA (R07899, EC 2.3.1.16). Catalysed by acetyl-CoA acyltransferase: Micau_1622, Micau_6167.
